DTTP biosynthesis in Halohasta litchfieldiae

Class: Pyrimidine metabolism. Proteins placed by automatic annotation (unreviewed entries).

Member: thymidylate synthase (EC 2.1.1.45). Genes: thyA (SAMN05444271_11821, A0A1H6VKV3)
  dUMP + (6R)-5,10-methylene-5,6,7,8-tetrahydrofolate = 7,8-dihydrofolate + dTMP [RHEA:12104]
